KBase model GCF_001269425.1: Fatty Acid Degradation
Organism: Candidatus Palibaumannia cicadellinicola
3 reactions.
The model file names no subsystems; reactions are grouped by the subsystem or pathway that their identifiers have in BiGG, VMH, KEGG or MetaCyc, so a group may be only a fragment of its pathway.

1. Acetyl-CoA:acetyl-CoA C-acetyltransferase, EC 2.3.1.9
   2 Acetyl-CoA -> CoA + Acetoacetyl-CoA  (cytosol)

2. Fatty acid oxidation (double bond on odd num. carbon), peroxisomal
   8 NADH + 9 Acetyl-CoA + 7 H2O2 + 9 H+ -> 8 H2O + 8 NAD + 7 O2 + 8 CoA + Octadecenoyl-CoA  (cytosol)

3. Fatty acid oxidation (double bond on odd num. carbon), peroxisomal
   6 NADH + 7 Acetyl-CoA + 5 H2O2 + 7 H+ -> 6 H2O + 6 NAD + 5 O2 + 6 CoA + Tetradecenoyl-CoA  (cytosol)